One subsystem of EMBL GEMs Peptoclostridium litorale DSM 5388 W6, a genome-scale metabolic model of Peptoclostridium litorale DSM 5388 W6: 73 reactions and 7 genes.
The model file names no subsystems; reactions are grouped by the subsystem or pathway that their identifiers have in BiGG, VMH, KEGG or MetaCyc, so a group may be only a fragment of its pathway.

1. 2-acyl-glycerophospho-ethanolamine acyltransferase (n-C12:0)
   2-Acyl-sn-glycero-3-phosphoethanolamine (n-C12:0) + ATP + Dodecanoate (n-C12:0) -> AMP + Phosphatidylethanolamine (didodecanoyl, n-C12:0) + Diphosphate  (cytosol)

2. 2-acyl-glycerophospho-ethanolamine acyltransferase (n-C14:0)
   2-Acyl-sn-glycero-3-phosphoethanolamine (n-C14:0) + ATP + Tetradecanoate (n-C14:0) -> AMP + Phosphatidylethanolamine (ditetradecanoyl, n-C14:0) + Diphosphate  (cytosol)

3. 2-acyl-glycerophospho-ethanolamine acyltransferase (n-C14:1)
   2-Acyl-sn-glycero-3-phosphoethanolamine (n-C14:1) + ATP + Tetradecenoate (n-C14:1) -> AMP + Phosphatidylethanolamine (ditetradec-7-enoyl, n-C14:1) + Diphosphate  (cytosol)

4. 2-acyl-glycerophospho-ethanolamine acyltransferase (n-C16:0), EC 2.3.1.40
   2-Acyl-sn-glycero-3-phosphoethanolamine (n-C16:0) + ATP + Hexadecanoate (n-C16:0) -> AMP + Phosphatidylethanolamine (dihexadecanoyl, n-C16:0) + Diphosphate  (cytosol)

5. 2-acyl-glycerophospho-ethanolamine acyltransferase (n-C18:1)
   2-Acyl-sn-glycero-3-phosphoethanolamine (n-C18:1) + ATP + Octadecenoate (n-C18:1) -> AMP + Phosphatidylethanolamine (dioctadec-11-enoyl, n-C18:1) + Diphosphate  (cytosol)

6. 2-acyl-glycerophospho-glycerol acyltransferase (n-C14:0)
   2-Acyl-sn-glycero-3-phosphoglycerol (n-C14:0) + ATP + Tetradecanoate (n-C14:0) -> AMP + Phosphatidylglycerol (ditetradecanoyl, n-C14:0) + Diphosphate  (cytosol)

7. 2-acyl-glycerophospho-glycerol acyltransferase (n-C16:0)
   2-Acyl-sn-glycero-3-phosphoglycerol (n-C16:0) + ATP + Hexadecanoate (n-C16:0) -> AMP + Phosphatidylglycerol (dihexadecanoyl, n-C16:0) + Diphosphate  (cytosol)

8. 2-acyl-glycerophospho-glycerol acyltransferase (n-C16:1)
   2-Acyl-sn-glycero-3-phosphoglycerol (n-C16:1) + ATP + Hexadecenoate (n-C16:1) -> AMP + Phosphatidylglycerol (dihexadec-9-enoyl, n-C16:1) + Diphosphate  (cytosol)

9. 2-acyl-glycerophospho-glycerol acyltransferase (n-C18:1)
   2-Acyl-sn-glycero-3-phosphoglycerol (n-C18:1) + ATP + Octadecenoate (n-C18:1) -> AMP + Phosphatidylglycerol (dioctadec-11-enoyl, n-C18:1) + Diphosphate  (cytosol)

10. Diacylglycerol kinase (n-C14:0)
   1,2-Diacyl-sn-glycerol (ditetradecanoyl, n-C14:0) + ATP -> ADP + H+ + 1,2-ditetradecanoyl-sn-glycerol 3-phosphate  (cytosol)
   Genes: WP_052636125.1

11. CDP-diacylglycerol synthetase (n-C14:0), EC 2.7.7.41
   CTP + H+ + 1,2-ditetradecanoyl-sn-glycerol 3-phosphate -> CDP-1,2-ditetradecanoylglycerol + Diphosphate  (cytosol)
   Genes: WP_038265312.1

12. Phosphatidylglycerol synthase (n-C14:0)
   CDP-1,2-ditetradecanoylglycerol + Glycerol 3-phosphate -> CMP + H+ + Phosphatidylglycerophosphate (ditetradecanoyl, n-C14:0)  (cytosol)
   Genes: WP_038261220.1 or WP_038265573.1

13. Phosphatidylglycerol phosphate phosphatase (n-C14:0)
   H2O + Phosphatidylglycerophosphate (ditetradecanoyl, n-C14:0) -> Phosphatidylglycerol (ditetradecanoyl, n-C14:0) + Phosphate  (cytosol)

14. Lysophospholipase L2 (2-acylglycerophosphotidate, n-C18:0), EC 3.1.1.5
   2-octadecanoyl-sn-glycerol 3-phosphate + H2O -> Glycerol 3-phosphate + 2 H+ + Octadecanoate (n-C18:0)  (cytosol)

15. Glycerol-3-phosphate acyltransferase (C12:0), EC 2.3.1.15
   Dodecanoyl-ACP (n-C12:0ACP) + Glycerol 3-phosphate -> 1-dodecanoyl-sn-glycerol 3-phosphate + Acyl carrier protein  (cytosol)
   Genes: WP_038267974.1

16. 1-tetradecanoyl-sn-glycerol 3-phosphate O-acyltransferase (n-C12:0), EC 2.3.1.51
   1-dodecanoyl-sn-glycerol 3-phosphate + Dodecanoyl-ACP (n-C12:0ACP) -> Acyl carrier protein + 1,2-didodecanoyl-sn-glycerol 3-phosphate  (cytosol)
   Genes: WP_038266276.1

17. CDP-diacylglycerol synthetase (n-C12:0), EC 2.7.7.41
   CTP + H+ + 1,2-didodecanoyl-sn-glycerol 3-phosphate -> CDP-1,2-didodecanoylglycerol + Diphosphate  (cytosol)
   Genes: WP_038265312.1

18. Phosphatidylglycerol synthase (n-C12:0), EC 2.7.8.5
   CDP-1,2-didodecanoylglycerol + Glycerol 3-phosphate -> CMP + H+ + Phosphatidylglycerophosphate (didodecanoyl, n-C12:0)  (cytosol)
   Genes: WP_038261220.1 or WP_038265573.1

19. Phosphatidylglycerol phosphate phosphatase (n-C14:0), EC 3.1.3.27
   H2O + Phosphatidylglycerophosphate (didodecanoyl, n-C12:0) -> Phosphatidylglycerol (didodecanoyl, n-C12:0) + Phosphate  (cytosol)

20. Glycerol-3-phosphate acyltransferase (C14:0), EC 2.3.1.15
   Glycerol 3-phosphate + Myristoyl-ACP (n-C14:0ACP) -> 1-tetradecanoyl-sn-glycerol 3-phosphate + Acyl carrier protein  (cytosol)
   Genes: WP_038267974.1

21. 1-tetradecanoyl-sn-glycerol 3-phosphate O-acyltransferase (n-C14:0), EC 2.3.1.51
   1-tetradecanoyl-sn-glycerol 3-phosphate + Myristoyl-ACP (n-C14:0ACP) -> Acyl carrier protein + 1,2-ditetradecanoyl-sn-glycerol 3-phosphate  (cytosol)
   Genes: WP_038266276.1

22. Glycerol-3-phosphate acyltransferase (C16:0), EC 2.3.1.15
   Glycerol 3-phosphate + Palmitoyl-ACP (n-C16:0ACP) -> 1-hexadecanoyl-sn-glycerol 3-phosphate + Acyl carrier protein  (cytosol)
   Genes: WP_038267974.1

23. 1-hexadecanoyl-sn-glycerol 3-phosphate O-acyltransferase (n-C16:0), EC 2.3.1.51
   1-hexadecanoyl-sn-glycerol 3-phosphate + Palmitoyl-ACP (n-C16:0ACP) -> Acyl carrier protein + 1,2-dihexadecanoyl-sn-glycerol 3-phosphate  (cytosol)
   Genes: WP_038266276.1

24. CDP-diacylglycerol synthetase (n-C16:0), EC 2.7.7.41
   CTP + H+ + 1,2-dihexadecanoyl-sn-glycerol 3-phosphate -> CDP-1,2-dihexadecanoylglycerol + Diphosphate  (cytosol)
   Genes: WP_038265312.1

25. Phosphatidylglycerol synthase (n-C16:0), EC 2.7.8.5
   CDP-1,2-dihexadecanoylglycerol + Glycerol 3-phosphate -> CMP + H+ + Phosphatidylglycerophosphate (dihexadecanoyl, n-C16:0)  (cytosol)
   Genes: WP_038261220.1 or WP_038265573.1

26. Glycerol-3-phosphate acyltransferase (C16:1), EC 2.3.1.15
   Glycerol 3-phosphate + Cis-hexadec-9-enoyl-[acyl-carrier protein] (n-C16:1) -> 1-hexadec-9-enoyl-sn-glycerol 3-phosphate + Acyl carrier protein  (cytosol)
   Genes: WP_038267974.1

27. 1-hexadec-7-enoyl-sn-glycerol 3-phosphate O-acyltransferase (n-C16:1), EC 2.3.1.51
   1-hexadec-9-enoyl-sn-glycerol 3-phosphate + Cis-hexadec-9-enoyl-[acyl-carrier protein] (n-C16:1) -> Acyl carrier protein + 1,2-dihexadec-9-enoyl-sn-glycerol 3-phosphate  (cytosol)
   Genes: WP_038266276.1

28. CDP-diacylglycerol synthetase (n-C16:1), EC 2.7.7.41
   CTP + H+ + 1,2-dihexadec-9-enoyl-sn-glycerol 3-phosphate -> CDP-1,2-dihexadec-9-enoylglycerol + Diphosphate  (cytosol)
   Genes: WP_038265312.1

29. Phosphatidylglycerol synthase (n-C16:1), EC 2.7.8.5
   CDP-1,2-dihexadec-9-enoylglycerol + Glycerol 3-phosphate -> CMP + H+ + Phosphatidylglycerophosphate (dihexadec-9-enoyl, n-C16:1)  (cytosol)
   Genes: WP_038261220.1 or WP_038265573.1

30. Glycerol-3-phosphate acyltransferase (C18:0), EC 2.3.1.15
   Glycerol 3-phosphate + Octadecanoyl-ACP (n-C18:0ACP) -> 1-octadecanoyl-sn-glycerol 3-phosphate + Acyl carrier protein  (cytosol)
   Genes: WP_038267974.1

31. 1-octadecanoyl-sn-glycerol 3-phosphate O-acyltransferase (n-C18:0), EC 2.3.1.51
   1-octadecanoyl-sn-glycerol 3-phosphate + Octadecanoyl-ACP (n-C18:0ACP) -> Acyl carrier protein + 1,2-dioctadecanoyl-sn-glycerol 3-phosphate  (cytosol)
   Genes: WP_038266276.1

32. CDP-diacylglycerol synthetase (n-C18:0), EC 2.7.7.41
   CTP + H+ + 1,2-dioctadecanoyl-sn-glycerol 3-phosphate -> CDP-1,2-dioctadecanoylglycerol + Diphosphate  (cytosol)
   Genes: WP_038265312.1

33. Phosphatidylglycerol synthase (n-C18:0), EC 2.7.8.5
   CDP-1,2-dioctadecanoylglycerol + Glycerol 3-phosphate -> CMP + H+ + Phosphatidylglycerophosphate (dioctadecanoyl, n-C18:0)  (cytosol)
   Genes: WP_038261220.1 or WP_038265573.1

34. Glycerol-3-phosphate acyltransferase (C18:1), EC 2.3.1.15
   Glycerol 3-phosphate + Cis-octadec-11-enoyl-[acyl-carrier protein] (n-C18:1) -> 1-octadec-11-enoyl-sn-glycerol 3-phosphate + Acyl carrier protein  (cytosol)
   Genes: WP_038267974.1

35. 1-octadec-7-enoyl-sn-glycerol 3-phosphate O-acyltransferase (n-C18:1), EC 2.3.1.51
   1-octadec-11-enoyl-sn-glycerol 3-phosphate + Cis-octadec-11-enoyl-[acyl-carrier protein] (n-C18:1) -> Acyl carrier protein + 1,2-dioctadec-11-enoyl-sn-glycerol 3-phosphate  (cytosol)
   Genes: WP_038266276.1

36. CDP-diacylglycerol synthetase (n-C18:1), EC 2.7.7.41
   CTP + H+ + 1,2-dioctadec-11-enoyl-sn-glycerol 3-phosphate -> CDP-1,2-dioctadec-11-enoylglycerol + Diphosphate  (cytosol)
   Genes: WP_038265312.1

37. Phosphatidylglycerol synthase (n-C18:1), EC 2.7.8.5
   CDP-1,2-dioctadec-11-enoylglycerol + Glycerol 3-phosphate -> CMP + H+ + Phosphatidylglycerophosphate (dioctadec-11-enoyl, n-C18:1)  (cytosol)
   Genes: WP_038261220.1 or WP_038265573.1

38. Glycerol-3-phosphate dehydrogenase (NAD), EC 1.1.1.94
   Glycerol 3-phosphate + NAD+ <-> Dihydroxyacetone phosphate + H+ + NADH  (cytosol)
   Genes: WP_038267756.1

39. 2-acyl-glycerophospho-ethanolamine acyltransferase (n-C18:0), EC 2.3.1.40
   2-Acyl-sn-glycero-3-phosphoethanolamine (n-C18:0) + ATP + Octadecanoate (n-C18:0) -> AMP + Phosphatidylethanolamine (dioctadecanoyl, n-C18:0) + Diphosphate  (cytosol)

40. 2-acyl-glycerophospho-glycerol acyltransferase (n-C18:0)
   2-Acyl-sn-glycero-3-phosphoglycerol (n-C18:0) + ATP + Octadecanoate (n-C18:0) -> AMP + Phosphatidylglycerol (dioctadecanoyl, n-C18:0) + Diphosphate  (cytosol)

41. Phosphatidylglycerol phosphate phosphatase (periplasm, n-C14:0), EC 3.1.3.27
   H2O + Phosphatidylglycerophosphate (didodecanoyl, n-C12:0) -> Phosphatidylglycerol (didodecanoyl, n-C12:0) + Phosphate  (periplasm)

42. Phospholipase A2 (phosphatidylglycerol, n-C12:0) (periplasm)
   H2O + Phosphatidylglycerol (didodecanoyl, n-C12:0) -> 1-Acyl-sn-glycero-3-phosphoglycerol (n-C12:0) + Dodecanoate (n-C12:0) + H+  (periplasm)

43. Lysophospholipase L1 (2-acylglycerophosphoglycerol, n-C12:0) (periplasm)
   1-Acyl-sn-glycero-3-phosphoglycerol (n-C12:0) + H2O -> Dodecanoate (n-C12:0) + Glycerophosphoglycerol + H+  (periplasm)

44. Phosphatidylglycerol phosphate phosphatase (periplasm, n-C14:0)
   H2O + Phosphatidylglycerophosphate (ditetradecanoyl, n-C14:0) -> Phosphatidylglycerol (ditetradecanoyl, n-C14:0) + Phosphate  (periplasm)

45. Cardiolipin synthase (periplasmic, n-C14:0)
   2 Phosphatidylglycerol (ditetradecanoyl, n-C14:0) <-> Cardiolipin (tetratetradecanoyl, n-C14:0) + Glycerol  (periplasm)

46. Cardiolipin hydrolase (periplasm, n-C14:0)
   Cardiolipin (tetratetradecanoyl, n-C14:0) + H2O -> H+ + 1,2-ditetradecanoyl-sn-glycerol 3-phosphate + Phosphatidylglycerol (ditetradecanoyl, n-C14:0)  (periplasm)

47. Phosphatidate phosphatase (periplasmic, n-C14:0)
   H2O + 1,2-ditetradecanoyl-sn-glycerol 3-phosphate -> 1,2-Diacyl-sn-glycerol (ditetradecanoyl, n-C14:0) + Phosphate  (periplasm)

48. Phospholipase A1 (phosphatidylglycerol, n-C14:0) (periplasm)
   H2O + Phosphatidylglycerol (ditetradecanoyl, n-C14:0) -> 2-Acyl-sn-glycero-3-phosphoglycerol (n-C14:0) + H+ + Tetradecanoate (n-C14:0)  (periplasm)

49. Phospholipase A2 (phosphatidylglycerol, n-C14:0) (periplasm)
   H2O + Phosphatidylglycerol (ditetradecanoyl, n-C14:0) -> 1-Acyl-sn-glycero-3-phosphoglycerol (n-C14:0) + H+ + Tetradecanoate (n-C14:0)  (periplasm)

50. Lysophospholipase L1 (2-acylglycerophosphoglycerol, n-C14:0) (periplasm)
   1-Acyl-sn-glycero-3-phosphoglycerol (n-C14:0) + H2O -> Glycerophosphoglycerol + H+ + Tetradecanoate (n-C14:0)  (periplasm)

51. Cardiolipin synthase (periplasmic, n-C18:0)
   2 Phosphatidylglycerol (dioctadecanoyl, n-C18:0) <-> Cardiolipin (tetraoctadecanoyl, n-C18:0) + Glycerol  (periplasm)

52. Cardiolipin hydrolase (periplasm, n-C18:0)
   Cardiolipin (tetraoctadecanoyl, n-C18:0) + H2O -> H+ + 1,2-dioctadecanoyl-sn-glycerol 3-phosphate + Phosphatidylglycerol (dioctadecanoyl, n-C18:0)  (periplasm)

53. Phospholipase A1 (phosphatidate, n-C18:0) (periplasm), EC 3.1.1.32
   H2O + 1,2-dioctadecanoyl-sn-glycerol 3-phosphate -> 2-octadecanoyl-sn-glycerol 3-phosphate + Octadecanoate (n-C18:0)  (periplasm)

54. Phospholipase A1 (phosphatidylglycerol, n-C18:0) (periplasm)
   H2O + Phosphatidylglycerol (dioctadecanoyl, n-C18:0) -> 2-Acyl-sn-glycero-3-phosphoglycerol (n-C18:0) + H+ + Octadecanoate (n-C18:0)  (periplasm)

55. Phosphatidylglycerol phosphate phosphatase (periplasm, n-C16:0), EC 3.1.3.27
   H2O + Phosphatidylglycerophosphate (dihexadecanoyl, n-C16:0) -> Phosphatidylglycerol (dihexadecanoyl, n-C16:0) + Phosphate  (periplasm)

56. Phospholipase A1 (phosphatidylglycerol, n-C16:0) (periplasm)
   H2O + Phosphatidylglycerol (dihexadecanoyl, n-C16:0) -> 2-Acyl-sn-glycero-3-phosphoglycerol (n-C16:0) + H+ + Hexadecanoate (n-C16:0)  (periplasm)

57. Phospholipase A2 (phosphatidylglycerol, n-C16:0) (periplasm)
   H2O + Phosphatidylglycerol (dihexadecanoyl, n-C16:0) -> 1-Acyl-sn-glycero-3-phosphoglycerol (n-C16:0) + H+ + Hexadecanoate (n-C16:0)  (periplasm)

58. Lysophospholipase L1 (2-acylglycerophosphoglycerol, n-C16:0) (periplasm)
   1-Acyl-sn-glycero-3-phosphoglycerol (n-C16:0) + H2O -> Glycerophosphoglycerol + H+ + Hexadecanoate (n-C16:0)  (periplasm)

59. Phosphatidylglycerol phosphate phosphatase (periplasm, n-C16:1), EC 3.1.3.27
   H2O + Phosphatidylglycerophosphate (dihexadec-9-enoyl, n-C16:1) -> Phosphatidylglycerol (dihexadec-9-enoyl, n-C16:1) + Phosphate  (periplasm)

60. Phospholipase A1 (phosphatidylglycerol, n-C16:1) (periplasm)
   H2O + Phosphatidylglycerol (dihexadec-9-enoyl, n-C16:1) -> 2-Acyl-sn-glycero-3-phosphoglycerol (n-C16:1) + H+ + Hexadecenoate (n-C16:1)  (periplasm)

61. Phospholipase A2 (phosphatidylglycerol, n-C16:1) (periplasm)
   H2O + Phosphatidylglycerol (dihexadec-9-enoyl, n-C16:1) -> 1-Acyl-sn-glycero-3-phosphoglycerol (n-C16:1) + H+ + Hexadecenoate (n-C16:1)  (periplasm)

62. Lysophospholipase L1 (2-acylglycerophosphoglycerol, n-C16:1) (periplasm)
   1-Acyl-sn-glycero-3-phosphoglycerol (n-C16:1) + H2O -> Glycerophosphoglycerol + H+ + Hexadecenoate (n-C16:1)  (periplasm)

63. Phosphatidylglycerol phosphate phosphatase (periplasm, n-C18:0), EC 3.1.3.27
   H2O + Phosphatidylglycerophosphate (dioctadecanoyl, n-C18:0) -> Phosphatidylglycerol (dioctadecanoyl, n-C18:0) + Phosphate  (periplasm)

64. Phosphatidylglycerol phosphate phosphatase (periplasm, n-C18:1), EC 3.1.3.27
   H2O + Phosphatidylglycerophosphate (dioctadec-11-enoyl, n-C18:1) -> Phosphatidylglycerol (dioctadec-11-enoyl, n-C18:1) + Phosphate  (periplasm)

65. Phospholipase A1 (phosphatidylglycerol, n-C18:1) (periplasm)
   H2O + Phosphatidylglycerol (dioctadec-11-enoyl, n-C18:1) -> 2-Acyl-sn-glycero-3-phosphoglycerol (n-C18:1) + H+ + Octadecenoate (n-C18:1)  (periplasm)

66. Phospholipase A2 (phosphatidylglycerol, n-C18:1) (periplasm)
   H2O + Phosphatidylglycerol (dioctadec-11-enoyl, n-C18:1) -> 1-Acyl-sn-glycero-3-phosphoglycerol (n-C18:1) + H+ + Octadecenoate (n-C18:1)  (periplasm)

67. Lysophospholipase L1 (2-acylglycerophosphoglycerol, n-C18:1) (periplasm)
   1-Acyl-sn-glycero-3-phosphoglycerol (n-C18:1) + H2O -> Glycerophosphoglycerol + H+ + Octadecenoate (n-C18:1)  (periplasm)

68. Phospholipase A1 (phosphatidylethanolamine, n-C12:0) (periplasm)
   H2O + Phosphatidylethanolamine (didodecanoyl, n-C12:0) -> 2-Acyl-sn-glycero-3-phosphoethanolamine (n-C12:0) + Dodecanoate (n-C12:0) + H+  (periplasm)

69. Phospholipase A1 (phosphatidylethanolamine, n-C14:0) (periplasm)
   H2O + Phosphatidylethanolamine (ditetradecanoyl, n-C14:0) -> 2-Acyl-sn-glycero-3-phosphoethanolamine (n-C14:0) + H+ + Tetradecanoate (n-C14:0)  (periplasm)

70. Phospholipase A1 (phosphatidylethanolamine, n-C14:1) (periplasm)
   H2O + Phosphatidylethanolamine (ditetradec-7-enoyl, n-C14:1) -> 2-Acyl-sn-glycero-3-phosphoethanolamine (n-C14:1) + H+ + Tetradecenoate (n-C14:1)  (periplasm)

71. Phospholipase A1 (phosphatidylethanolamine, n-C16:0) (periplasm), EC 3.1.1.32
   H2O + Phosphatidylethanolamine (dihexadecanoyl, n-C16:0) -> 2-Acyl-sn-glycero-3-phosphoethanolamine (n-C16:0) + H+ + Hexadecanoate (n-C16:0)  (periplasm)

72. Phospholipase A1 (phosphatidylethanolamine, n-C18:0) (periplasm), EC 3.1.1.32
   H2O + Phosphatidylethanolamine (dioctadecanoyl, n-C18:0) -> 2-Acyl-sn-glycero-3-phosphoethanolamine (n-C18:0) + H+ + Octadecanoate (n-C18:0)  (periplasm)

73. Phospholipase A1 (phosphatidylethanolamine, n-C18:1) (periplasm)
   H2O + Phosphatidylethanolamine (dioctadec-11-enoyl, n-C18:1) -> 2-Acyl-sn-glycero-3-phosphoethanolamine (n-C18:1) + H+ + Octadecenoate (n-C18:1)  (periplasm)

Subsystem: Glycerophospholipid metabolism